One subsystem of EMBL GEMs Thermotoga neapolitana DSM 4359, a genome-scale metabolic model of Thermotoga neapolitana DSM 4359: 8 reactions and 6 genes.
The model file names no subsystems; reactions are grouped by the subsystem or pathway that their identifiers have in BiGG, VMH, KEGG or MetaCyc, so a group may be only a fragment of its pathway.

1. Fatty acid biosynthesis (n-C10:0)
   Acetoacetyl-ACP + 11 H+ + 3 Malonyl-[acyl-carrier protein] + 8 NADPH -> 3 Acyl carrier protein + 3 CO2 + Decanoyl-ACP (n-C10:0ACP) + 4 H2O + 8 NADP+  (cytosol)
   Genes: (WP_015919876.1 and WP_015920191.1 and WP_015920192.1 and WP_015920194.1 and WP_038068074.1) or (WP_015920191.1 and WP_015920192.1 and WP_015920194.1 and WP_038067295.1 and WP_038068074.1)

2. Fatty acid biosynthesis (n-C12:0)
   Decanoyl-ACP (n-C10:0ACP) + 3 H+ + Malonyl-[acyl-carrier protein] + 2 NADPH -> Acyl carrier protein + CO2 + Dodecanoyl-ACP (n-C12:0ACP) + H2O + 2 NADP+  (cytosol)
   Genes: (WP_015919876.1 and WP_015920191.1 and WP_015920192.1 and WP_015920194.1 and WP_038068074.1) or (WP_015920191.1 and WP_015920192.1 and WP_015920194.1 and WP_038067295.1 and WP_038068074.1)

3. Fatty acid biosynthesis (n-C14:0)
   Dodecanoyl-ACP (n-C12:0ACP) + 3 H+ + Malonyl-[acyl-carrier protein] + 2 NADPH -> Acyl carrier protein + CO2 + H2O + Myristoyl-ACP (n-C14:0ACP) + 2 NADP+  (cytosol)
   Genes: (WP_015919876.1 and WP_015920191.1 and WP_015920192.1 and WP_015920194.1 and WP_038068074.1) or (WP_015920191.1 and WP_015920192.1 and WP_015920194.1 and WP_038067295.1 and WP_038068074.1)

4. Fatty acid biosynthesis (n-C16:0)
   3 H+ + Malonyl-[acyl-carrier protein] + Myristoyl-ACP (n-C14:0ACP) + 2 NADPH -> Acyl carrier protein + CO2 + H2O + 2 NADP+ + Palmitoyl-ACP (n-C16:0ACP)  (cytosol)
   Genes: (WP_015919876.1 and WP_015920191.1 and WP_015920192.1 and WP_015920194.1 and WP_038068074.1) or (WP_015920191.1 and WP_015920192.1 and WP_015920194.1 and WP_038067295.1 and WP_038068074.1)

5. Fatty acid biosynthesis (n-C18:0)
   3 H+ + Malonyl-[acyl-carrier protein] + 2 NADPH + Palmitoyl-ACP (n-C16:0ACP) -> Acyl carrier protein + CO2 + H2O + 2 NADP+ + Octadecanoyl-ACP (n-C18:0ACP)  (cytosol)
   Genes: (WP_015919876.1 and WP_015920191.1 and WP_015920192.1 and WP_015920194.1 and WP_038068074.1) or (WP_015920191.1 and WP_015920192.1 and WP_015920194.1 and WP_038067295.1 and WP_038068074.1)

6. Fatty acid biosynthesis (n-C18:1)
   2 H+ + Malonyl-[acyl-carrier protein] + NADPH + Palmitoyl-ACP (n-C16:0ACP) -> Acyl carrier protein + CO2 + H2O + NADP+ + Cis-octadec-11-enoyl-[acyl-carrier protein] (n-C18:1)  (cytosol)
   Genes: (WP_015919876.1 and WP_015920191.1 and WP_015920192.1 and WP_015920194.1 and WP_038068074.1) or (WP_015920191.1 and WP_015920192.1 and WP_015920194.1 and WP_038067295.1 and WP_038068074.1)

7. Fatty acid biosynthesis (n-C16:1)
   2 H+ + Malonyl-[acyl-carrier protein] + Myristoyl-ACP (n-C14:0ACP) + NADPH -> Acyl carrier protein + CO2 + H2O + Cis-hexadec-9-enoyl-[acyl-carrier protein] (n-C16:1) + NADP+  (cytosol)
   Genes: (WP_015919876.1 and WP_015920191.1 and WP_015920192.1 and WP_015920194.1 and WP_038068074.1) or (WP_015920191.1 and WP_015920192.1 and WP_015920194.1 and WP_038067295.1 and WP_038068074.1)

8. Fatty acid biosynthesis (n-C14:1)
   Dodecanoyl-ACP (n-C12:0ACP) + 2 H+ + Malonyl-[acyl-carrier protein] + NADPH -> Acyl carrier protein + CO2 + H2O + NADP+ + Cis-tetradec-7-enoyl-[acyl-carrier protein] (n-C14:1)  (cytosol)
   Genes: (WP_015919876.1 and WP_015920191.1 and WP_015920192.1 and WP_015920194.1 and WP_038068074.1) or (WP_015920191.1 and WP_015920192.1 and WP_015920194.1 and WP_038067295.1 and WP_038068074.1)

Subsystem: Fatty acid synthesis